Fatty acid beta-oxidation in Trametes pubescens

Class: Lipid metabolism. Proteins placed by automatic annotation (unreviewed entries).

Other members. Genes: TRAPUB_8216 (A0A1M2W5R0), TRAPUB_5944 (A0A1M2W715)
